Organism: Mus musculus (translated from human by orthology)

Regulation collected from pathway and interaction resources:
Ppp3cb (Serine/threonine-protein phosphatase 2B catalytic subunit beta isoform) activates [this gene product] [ACSN, Wang; PMID 11796223, 14627704, 14741051, 15036616, 16648474, 17593948, 17662023, 18235236, 19136967, 19608982, 2550447]
Cdk5 (Cyclin-dependent kinase 5) inhibits [this gene product] [PhosphoSite, REACH, RLIMS-P, SIGNOR, Sparser, iPTMnet; PMID 16356933, 30523159, 30699340, 19812325, 21741404, 22661957, 27199730, 27413575]
Mapk7 (Mitogen-activated protein kinase 7) activates [this gene product] [HPRD, HPRD-phos, Lit-BM-17, PhosphoPoint, PhosphoSite, RLIMS-P, SIGNOR, Wang, dbPTM, iPTMnet, phosphoELM; PMID 10849446, 18669648, 18691976, 18767875, 20068231, 9753748, 16356933, 16964243]
Ppp3r2 (Calcineurin subunit B type 2) acts on [this gene product] [ACSN; PMID 11796223, 14627704, 14741051, 15036616, 16648474, 17593948, 17662023]
Mapk14 (Mitogen-activated protein kinase 14) activates [this gene product] [HINT, Lit-BM-17, SIGNOR, SPIKE, Wang; PMID 33961781, 20936779, 26186194, 18026121, 21902831]
Ep300 (Histone acetyltransferase p300) activates [this gene product] [BioGRID, HPRD, SIGNOR, Wang; PMID 10825153, 11096067, 11796223]
Hdac5 inhibits [this gene product] [HPRD, SIGNOR; PMID 10737771, 12896970, 11062529]
Cdk4 (Cyclin-dependent kinase 4) inhibits [this gene product] [PhosphoSite, SIGNOR, iPTMnet; PMID 25733682, 21902831]
Hdac4 (Histone deacetylase 4) inhibits [this gene product] [HPRD, SIGNOR; PMID 10523670, 10737771]
Nfatc2 (Nuclear factor of activated T-cells, cytoplasmic 2) activates [this gene product] [HPRD, SIGNOR, Wang; PMID 10944115, 11796223]
Ywhaq (14-3-3 protein theta) activates [this gene product] [HPRD, Lit-BM-17, SIGNOR, SignaLink3; PMID 11433030, 23331499]
Casp7 (Caspase-7) acts on [this gene product] [HPRD, HPRD-phos; PMID 11904443]
Dyrk1a (Dual specificity tyrosine-phosphorylation-regulated kinase 1A) inhibits [this gene product] [PhosphoSite, REACH, SIGNOR; PMID 34109727]
Mapk12 (Mitogen-activated protein kinase 12) activates [this gene product] [PhosphoSite, Wang; PMID 10849446]
Signalling regulators without a cited paper, each activates [this gene product]: Akt1, Mapk11, Mapk13, Ppp3ca, Ppp3cc [Wang]
Signalling regulators without a cited paper, each inhibits [this gene product]: Esrra [Wang]
Signalling regulators without a cited paper, each acts on [this gene product]: Prkaca [iPTMnet]
Ar (Androgen receptor) regulates transcription of [this gene product] [HTRIdb; PMID 20610535]
Esr2 (Estrogen receptor beta) induces transcription of [this gene product] [HTRI, HTRIdb, DoRothEA confidence D; PMID 20034404]
Foxp3 (Forkhead box protein P3) regulates transcription of [this gene product] [HTRIdb; PMID 20554955]
Hdac7 (Histone deacetylase 7) represses transcription of [this gene product] [TRRUST; PMID 11585834]
Jun (Transcription factor Jun) induces transcription of [this gene product] [TRRUST, DoRothEA confidence D; PMID 12054430]
Binding partners, no direction known: Cops5 [SPIKE; PMID 20936779]; Hdac1 [Cui2007, Wang]; Hdac2 [Cui2007, Wang]; [this gene product] [HINT, HPRD; PMID 35544603, 38492719, 9858528]

Target: Mef2d
Identifier: E9QKT0